# Arginine and proline metabolism - Algicella marina
KEGG pathway amaq00330
Organism: Algicella marina (Prokaryotes > Bacteria > Alphaproteobacteria > Algicella)
Projected from a reference pathway through KEGG orthologs, so not all of it need apply to this organism.
Class: Metabolism > Amino acid metabolism

Proline biosynthesis, glutamate => proline (module M00015, complete in this genome):
1. L-Glutamate => L-Glutamyl 5-phosphate. ATP + L-Glutamate <=> ADP + L-Glutamyl 5-phosphate (R00239, EC 2.7.2.11). Catalysed by glutamate 5-kinase: GO499_08345.
2. L-Glutamyl 5-phosphate => L-Glutamate 5-semialdehyde. L-Glutamate 5-semialdehyde + Orthophosphate + NADP+ <=> L-Glutamyl 5-phosphate + NADPH + H+ (R03313, EC 1.2.1.41). Catalysed by glutamate-5-semialdehyde dehydrogenase: GO499_08340.
3. L-Glutamate 5-semialdehyde <=> (S)-1-Pyrroline-5-carboxylate. L-Glutamate 5-semialdehyde <=> (S)-1-Pyrroline-5-carboxylate + H2O (R03314). Non-enzymatic.
4. (S)-1-Pyrroline-5-carboxylate <=> L-Proline. L-Proline + NADP+ <=> (S)-1-Pyrroline-5-carboxylate + NADPH + H+ (R01251, EC 1.5.1.2). Catalysed by pyrroline-5-carboxylate reductase: GO499_03595.

Polyamine biosynthesis, arginine => ornithine => putrescine (module M00134, complete in this genome):
1. L-Arginine => L-Ornithine. L-Arginine + H2O <=> L-Ornithine + Urea (R00551, EC 3.5.3.1). Catalysed by arginase: rocF (GO499_10090).
2. L-Ornithine => Putrescine. L-Ornithine <=> Putrescine + CO2 (R00670, EC 4.1.1.17). Catalysed by ornithine decarboxylase: GO499_18085.

Proline degradation, proline => glutamate (module M00970, complete in this genome):
1. L-Proline => (S)-1-Pyrroline-5-carboxylate. L-Proline + Quinone <=> (S)-1-Pyrroline-5-carboxylate + Hydroquinone (R01253, EC 1.5.5.2). Catalysed by RHH-type transcriptional regulator, proline utilization regulon repressor / proline dehydrogenase / delta 1-pyrroline-5-carboxylate dehydrogenase: putA (GO499_03520).
2. (S)-1-Pyrroline-5-carboxylate <=> L-Glutamate 5-semialdehyde. L-Glutamate 5-semialdehyde <=> (S)-1-Pyrroline-5-carboxylate + H2O (R03314). Non-enzymatic.
3. L-Glutamate 5-semialdehyde => L-Glutamate. L-Glutamate 5-semialdehyde + NADP+ + H2O <=> L-Glutamate + NADPH + H+ (R13148, EC 1.2.1.88). Catalysed by RHH-type transcriptional regulator, proline utilization regulon repressor / proline dehydrogenase / delta 1-pyrroline-5-carboxylate dehydrogenase: putA.

Further reactions:
Agmatine => Putrescine. Agmatine + H2O <=> Putrescine + Urea (R01157, EC 3.5.3.11). Catalysed by agmatinase: speB (GO499_07660), GO499_08550, speB (GO499_19115).
N4-Acetylaminobutanal => 4-Acetamidobutanoate. N4-Acetylaminobutanal + NAD+ + H2O <=> 4-Acetamidobutanoate + NADH + H+ (R05050, EC 1.2.1.3). Catalysed by aldehyde dehydrogenase (NAD+): GO499_14920.
gamma-L-Glutamylputrescine => gamma-Glutamyl-gamma-aminobutyraldehyde. gamma-L-Glutamylputrescine + H2O + Oxygen <=> gamma-Glutamyl-gamma-aminobutyraldehyde + Ammonia + Hydrogen peroxide (R07415, EC 1.4.3.-). Catalysed by gamma-glutamylputrescine oxidase: GO499_19090, GO499_19125.
L-Arginine <=> Guanidinoacetate. L-Arginine + Glycine <=> L-Ornithine + Guanidinoacetate (R00565, EC 2.1.4.1). Catalysed by glycine amidinotransferase: GO499_16990.
(S)-1-Pyrroline-5-carboxylate <=> L-Proline. L-Proline + NAD+ <=> (S)-1-Pyrroline-5-carboxylate + NADH + H+ (R01248, EC 1.5.1.2). Catalysed by pyrroline-5-carboxylate reductase: GO499_03595.
4-Guanidinobutanamide => 4-Guanidinobutanoate. 4-Guanidinobutanamide + H2O <=> 4-Guanidinobutanoate + Ammonia (R03180, EC 3.5.1.4). Catalysed by amidase: GO499_03860.
4-Aminobutanoate => 4-Guanidinobutanoate. L-Arginine + 4-Aminobutanoate <=> L-Ornithine + 4-Guanidinobutanoate (R01989, EC 2.1.4.1). Catalysed by glycine amidinotransferase: GO499_16990.
Octopine => L-Arginine. Octopine + H2O + Acceptor <=> L-Arginine + Pyruvate + Reduced acceptor (R12707). Catalysed by octopine oxidase subunit A: GO499_09585.
L-Arginine => 5-Guanidino-2-oxopentanoate. L-Arginine + Pyruvate <=> 5-Guanidino-2-oxopentanoate + L-Alanine (R08197, EC 2.6.1.84). Catalysed by arginine:pyruvate transaminase: GO499_07765.
4-Aminobutyraldehyde => 4-Aminobutanoate. 4-Aminobutyraldehyde + NADP+ + H2O <=> 4-Aminobutanoate + NADPH + H+ (R01986, EC 1.2.1.3). Catalysed by aldehyde dehydrogenase (NAD+): GO499_14920.
4-Aminobutyraldehyde => 4-Aminobutanoate. 4-Aminobutyraldehyde + NAD+ + H2O <=> 4-Aminobutanoate + NADH + H+ (R02549, EC 1.2.1.3). Catalysed by aldehyde dehydrogenase (NAD+): GO499_14920.
Creatinine <=> Creatine. Creatinine + H2O <=> Creatine (R01884, EC 3.5.2.10). Catalysed by creatinine amidohydrolase: GO499_01120.
Creatinine => N-Methylhydantoin. Creatinine + H2O <=> N-Methylhydantoin + Ammonia (R02922, EC 3.5.4.21). Catalysed by cytosine/creatinine deaminase: GO499_01100; cytosine/creatinine deaminase: GO499_05620.
L-Glutamate 5-semialdehyde => L-Glutamate. L-Glutamate 5-semialdehyde + NAD+ + H2O <=> L-Glutamate + NADH + H+ (R00245, EC 1.2.1.88). Catalysed by RHH-type transcriptional regulator, proline utilization regulon repressor / proline dehydrogenase / delta 1-pyrroline-5-carboxylate dehydrogenase: putA.
(S)-1-Pyrroline-5-carboxylate => L-Glutamate. (S)-1-Pyrroline-5-carboxylate + NAD+ + 2 H2O <=> L-Glutamate + NADH + H+ (R00707, EC 1.2.1.88). Catalysed by RHH-type transcriptional regulator, proline utilization regulon repressor / proline dehydrogenase / delta 1-pyrroline-5-carboxylate dehydrogenase: putA.
L-1-Pyrroline-3-hydroxy-5-carboxylate => Hydroxyproline. Hydroxyproline + NAD+ <=> L-1-Pyrroline-3-hydroxy-5-carboxylate + NADH + H+ (R03291, EC 1.5.1.2). Catalysed by pyrroline-5-carboxylate reductase: GO499_03595.
L-1-Pyrroline-3-hydroxy-5-carboxylate => Hydroxyproline. Hydroxyproline + NADP+ <=> L-1-Pyrroline-3-hydroxy-5-carboxylate + NADPH + H+ (R03293, EC 1.5.1.2). Catalysed by pyrroline-5-carboxylate reductase: GO499_03595.
L-4-Hydroxyglutamate semialdehyde => L-erythro-4-Hydroxyglutamate. L-erythro-4-Hydroxyglutamate + NADH + H+ <=> L-4-Hydroxyglutamate semialdehyde + NAD+ + H2O (R05051, EC 1.2.1.88). Catalysed by RHH-type transcriptional regulator, proline utilization regulon repressor / proline dehydrogenase / delta 1-pyrroline-5-carboxylate dehydrogenase: putA.
L-erythro-4-Hydroxyglutamate => (4R)-4-Hydroxy-2-oxoglutarate. L-erythro-4-Hydroxyglutamate + 2-Oxoglutarate <=> (4R)-4-Hydroxy-2-oxoglutarate + L-Glutamate (R05052, EC 2.6.1.1). Catalysed by aspartate aminotransferase: GO499_17050.
L-erythro-4-Hydroxyglutamate => (4R)-4-Hydroxy-2-oxoglutarate. D-Aspartate + (4R)-4-Hydroxy-2-oxoglutarate <=> Oxaloacetate + L-erythro-4-Hydroxyglutamate (R05053, EC 2.6.1.21). Catalysed by D-alanine transaminase: GO499_19150.
L-1-Pyrroline-3-hydroxy-5-carboxylate => L-erythro-4-Hydroxyglutamate. L-1-Pyrroline-3-hydroxy-5-carboxylate + NAD+ + 2 H2O <=> L-erythro-4-Hydroxyglutamate + NADH + H+ (R04444, EC 1.2.1.88). Catalysed by RHH-type transcriptional regulator, proline utilization regulon repressor / proline dehydrogenase / delta 1-pyrroline-5-carboxylate dehydrogenase: putA.
L-1-Pyrroline-3-hydroxy-5-carboxylate => L-erythro-4-Hydroxyglutamate. L-1-Pyrroline-3-hydroxy-5-carboxylate + NADP+ + 2 H2O <=> L-erythro-4-Hydroxyglutamate + NADPH + H+ (R04445, EC 1.2.1.88). Catalysed by RHH-type transcriptional regulator, proline utilization regulon repressor / proline dehydrogenase / delta 1-pyrroline-5-carboxylate dehydrogenase: putA.
L-Ornithine <=> L-Proline. L-Ornithine <=> L-Proline + Ammonia (R00671, EC 4.3.1.12). Catalysed by ornithine cyclodeaminase: GO499_10095.
Peptide => L-Proline. Peptide + H2O <=> L-Proline + Peptide (R00135, EC 3.4.11.5). Catalysed by proline iminopeptidase: pip (GO499_17855).

Modules complete in this genome:
Polyamine biosynthesis, arginine => ornithine => putrescine (M00134)
Proline biosynthesis, glutamate => proline (M00015)
Proline degradation, proline => glutamate (M00970)
